# Cellular respiration > oxidative phosphorylation > alternative NAD(P)H dehydrogenase activities > type-II NAD(P)H dehydrogenase activities

Organism: Capsicum annuum
Source: MapMan bin assignment (PLAZA 5.0)

Cellular respiration > oxidative phosphorylation > alternative NAD(P)H dehydrogenase activities > type-II NAD(P)H dehydrogenase activities > NAD(P)H dehydrogenase (NDA) (2):
- CAN.G1181.3
- CAN.G583.2

Cellular respiration > oxidative phosphorylation > alternative NAD(P)H dehydrogenase activities > type-II NAD(P)H dehydrogenase activities > NAD(P)H dehydrogenase (NDB) (4):
CAN.G168.18, CAN.G424.16, CAN.G508.24, CAN.G508.25

Cellular respiration > oxidative phosphorylation > alternative NAD(P)H dehydrogenase activities > type-II NAD(P)H dehydrogenase activities > NAD(P)H dehydrogenase (NDC) (1):
CAN.G11.28

Identifier: 2.4.2.1
Parent bin: Cellular respiration > oxidative phosphorylation > alternative NAD(P)H dehydrogenase activities
Child terms with annotated genes: Cellular respiration > oxidative phosphorylation > alternative NAD(P)H dehydrogenase activities > type-II NAD(P)H dehydrogenase activities > NAD(P)H dehydrogenase (NDA) (2); Cellular respiration > oxidative phosphorylation > alternative NAD(P)H dehydrogenase activities > type-II NAD(P)H dehydrogenase activities > NAD(P)H dehydrogenase (NDB) (4); Cellular respiration > oxidative phosphorylation > alternative NAD(P)H dehydrogenase activities > type-II NAD(P)H dehydrogenase activities > NAD(P)H dehydrogenase (NDC) (1)
